93221.13 (emmamglass/ProbioticsAndWomensHealth): Geraniol degradation
Organism: Pandoraea pulmonicola
4 reactions and 13 genes.
The model file names no subsystems; reactions are grouped by the subsystem or pathway that their identifiers have in BiGG, VMH, KEGG or MetaCyc, so a group may be only a fragment of its pathway.
The model names genes by KEGG entries, such as ppul:RO07_10645. These are probably homologs, not this organism's own genes.

reaction | equation | compartment | EC | gene rule | PMID
rxn07882_c: 3-hydroxy-5-methylhex-4-enoyl-CoA hydro-lyase | (2E)-5-Methylhexa-2,4-dienoyl-CoA + H2O ⇌ 3-Hydroxy-5-methylhex-4-enoyl-CoA | cytosol | 4.2.1.-, 4.2.1.17 | ppul:RO07_10645 or ppul:RO07_20365 or asoc:CB4_02579 or slx:SLAV_34395 or ppul:RO07_15025 or ppul:RO07_22215 or ppul:RO07_05720 or mesp:C1M53_19125 | -
rxn07884_c: 3-methylcrotonyl-CoA:acetyl-CoA C-acyltransferase | 5-Methyl-3-oxo-4-hexenoyl-CoA + CoA ⇌ Acetyl-CoA + Dimethylacryloyl-CoA | cytosol | 2.3.1.-, 2.3.1.16 | ppul:RO07_05730 or ppul:RO07_11975 or ppul:RO07_12650 | -
rxn07880_c: 7-methyl-3-oxo-6-octenoyl-CoA:acetyl-CoA C-acyltransferase | 7-Methyl-3-oxo-6-octenoyl-CoA + CoA ⇌ 5-Methylhex-4-enoyl-CoA + Acetyl-CoA | cytosol | 2.3.1.-, 2.3.1.16 | ppul:RO07_05730 or ppul:RO07_11975 or ppul:RO07_12650 | -
rxn07879_c: 3-Hydroxy-3-(4-Methylpent-3-En-1-Yl)Glutaryl-Coa Acetate-Lyase (7-Methyl-3-Oxooct-6-Enoyl-Coa-Forming) | 3-Hydroxy-3-(4-methylpent-3-en-1-yl)glutaryl-CoA ⇌ 7-Methyl-3-oxo-6-octenoyl-CoA + Acetate | cytosol | 4.1.3.26, 4.1.3.4 | ppul:RO07_12190 or ppul:RO07_10405 | -

Genes: ppul:RO07_10645, ppul:RO07_20365, asoc:CB4_02579, slx:SLAV_34395, ppul:RO07_15025, ppul:RO07_22215, ppul:RO07_05720, mesp:C1M53_19125, ppul:RO07_05730, ppul:RO07_11975, ppul:RO07_12650, ppul:RO07_12190, ppul:RO07_10405